1389922.10 (emmamglass/ProbioticsAndWomensHealth): Fluorobenzoate degradation
Organism: Achromobacter mucicolens
13 reactions and 14 genes.
The model file names no subsystems; reactions are grouped by the subsystem or pathway that their identifiers have in BiGG, VMH, KEGG or MetaCyc, so a group may be only a fragment of its pathway.
Gene identifiers with a prefix, such as asw:CVS48_12880, appear to be sequence matches in KEGG and can belong to other species.

reaction | equation | compartment | EC | gene rule | PMID
5-fluoromuconolactone lactonohydrolase | 5-Fluoromuconolactone + H2O <=> F- + 2 H+ + Maleylacetate | cytosol | 3.1.1.45 | asw:CVS48_12880 or rbar:AWN76_013335 or xba:C7S18_18470 or axy:AXYL_00593 or llu:AKJ09_01258 or psee:FRP1_15235 or ais:BUW96_17330 or kal:KALB_5842 | -
4-fluoromuconolactone lactonohydrolase | 4-Fluoromuconolactone + H2O <=> 2 H+ + F- + Maleylacetate | cytosol | 3.1.1.45 | asw:CVS48_12880 or rbar:AWN76_013335 or xba:C7S18_18470 or axy:AXYL_00593 or llu:AKJ09_01258 or psee:FRP1_15235 or ais:BUW96_17330 or kal:KALB_5842 | -
4-fluorobenzoate,NADH:oxygen oxidoreductase (1,2-hydroxylating) | 4-Fluorobenzoate + NADH + O2 + H+ <=> 4-Fluorocyclohexadiene-cis,cis-1,2-diol-1-carboxylate + NAD | cytosol | 1.14.12.10 | afa:UZ73_10360 or afq:AFA_00300 or hoh:Hoch_5279 | -
4-Fluorocyclohexadiene-Cis,Cis-1,2-Diol-1-Carboxylate:Nad+Oxidoreductase (Decarboxylating) | NAD + 4-Fluorocyclohexadiene-cis,cis-1,2-diol-1-carboxylate <=> 4-Fluorocatechol + NADH + CO2 | cytosol | 1.3.1.25 | achb:DVB37_15210 | -
5-Fluorocyclohexadiene-Cis,Cis-1,2-Diol-1-Carboxylate:Nad+Oxidoreductase (Decarboxylating) | NAD + 5-Fluorocyclohexadiene-cis,cis-1,2-diol-1-carboxylate <=> NADH + CO2 + 4-Fluorocatechol | cytosol | 1.3.1.25 | achb:DVB37_15210 | -
4-fluorocatechol:oxygen 1,2-oxidoreductase | O2 + 4-Fluorocatechol <=> 3-Fluoro-cis,cis-muconate + 2 H+ | cytosol | 1.13.11.1 | achb:DVB37_15220 | -
2-fluorobenzoate,NADH:oxygen oxidoreductase (1,2-hydroxylating) | 2-Fluorobenzoate + NADH + O2 + H+ <=> 2-Fluorocyclohexadiene-cis,cis-1,2-diol-1-carboxylate + NAD | cytosol | 1.14.12.10 | afa:UZ73_10360 or afq:AFA_00300 or hoh:Hoch_5279 | -
3-fluorobenzoate,NADH:oxygen oxidoreductase (1,2-hydroxylating) | 3-Fluorobenzoate + NADH + O2 + H+ <=> 3-Fluorocyclohexadiene-cis,cis-1,2-diol-1-carboxylate + NAD | cytosol | 1.14.12.10 | afa:UZ73_10360 or afq:AFA_00300 or hoh:Hoch_5279 | -
3-Fluorocyclohexadiene-Cis,Cis-1,2-Diol-1-Carboxylate:Nad+Oxidoreductase (Decarboxylating) | NAD + 3-Fluorocyclohexadiene-cis,cis-1,2-diol-1-carboxylate <=> 3-Fluorocatechol + NADH + CO2 | cytosol | 1.3.1.25 | achb:DVB37_15210 | -
3-fluorocatechol:oxygen 1,2-oxidoreductase | O2 + 3-Fluorocatechol <=> 2-Fluoro-cis,cis-muconate + 2 H+ | cytosol | 1.13.11.1 | achb:DVB37_15220 | -
2-fluorobenzoate,NADH:oxygen oxidoreductase (1,2-hydroxylating) | NADH + O2 + H+ + 2-Fluorobenzoate <=> 6-Fluorocyclohexadiene-cis,cis-1,2-diol-1-carboxylate + NAD | cytosol | 1.14.12.10 | afa:UZ73_10360 or afq:AFA_00300 or hoh:Hoch_5279 | -
3-fluorobenzoate,NADH:oxygen oxidoreductase (1,2-hydroxylating) | NADH + O2 + H+ + 3-Fluorobenzoate <=> 5-Fluorocyclohexadiene-cis,cis-1,2-diol-1-carboxylate + NAD | cytosol | 1.14.12.10 | afa:UZ73_10360 or afq:AFA_00300 or hoh:Hoch_5279 | -
4-fluoromuconolactone lyase (decyclizing) | 4-Fluoromuconolactone => 3-Fluoro-cis,cis-muconate + H+ | cytosol | 5.5.1.1 | achb:DVB37_15225 | -